Organism: Eucalyptus grandis
Source: MapMan bin assignment (PLAZA 5.0)

Genes assigned to this bin (1):
- LOC104449800 (nuclear pore complex protein NUP50A)

MapMan bin: Protein translocation > nucleus > nucleocytoplasmic transport > nuclear pore complex (NPC) > nuclear basket > nucleoporin (NUP50)
Identifier: 23.5.1.1.5.1
Parent bin: Protein translocation > nucleus > nucleocytoplasmic transport > nuclear pore complex (NPC) > nuclear basket
